Organism: Blastococcus mobilis. Proteins placed by automatic annotation (unreviewed entries).

Member: phenylacetate--CoA ligase (EC 6.2.1.30). Genes: SAMN06272737_101152 (A0A238UPZ5)
  2-phenylacetate + ATP + CoA = phenylacetyl-CoA + AMP + diphosphate [RHEA:20956]

Pathway: phenylacetate degradation (aromatic compound metabolism) in Blastococcus mobilis.
